NAD(+) biosynthesis in Bradyrhizobium stylosanthis

Class: Cofactor biosynthesis. Proteins placed by automatic annotation (unreviewed entries).

Sub-pathway: iminoaspartate from L-aspartate (dehydrogenase route)
Step 1 of 1: aspartate dehydrogenase (EC 1.4.1.21). Genes: nadX (FBZ96_105124, A0A560DMU8)
  L-aspartate + NAD(+) + H2O = oxaloacetate + NH4(+) + NADH + H(+) [RHEA:11788]
  L-aspartate + NADP(+) + H2O = oxaloacetate + NH4(+) + NADPH + H(+) [RHEA:11784]

Sub-pathway: iminoaspartate from L-aspartate (oxidase route)
Step 1 of 1: L-aspartate oxidase (EC 1.4.3.16). Genes: FBZ96_108233 (A0A560DBQ6)
  L-aspartate + O2 = iminosuccinate + H2O2 [RHEA:25876]

Sub-pathway: nicotinate D-ribonucleotide from nicotinate
Step 1 of 1: nicotinate phosphoribosyltransferase (EC 6.3.4.21). Genes: pncB (FBZ96_1187, A0A560CYT2)
  5-phospho-alpha-D-ribose 1-diphosphate + nicotinate + ATP + H2O = nicotinate beta-D-ribonucleotide + ADP + phosphate + diphosphate [RHEA:36163]

Sub-pathway: quinolinate from L-kynurenine
Step 2 of 3: kynureninase (EC 3.7.1.3). Genes: kynU (FBZ96_102715, A0A560E4P0)
  L-kynurenine + H2O = anthranilate + L-alanine + H(+) [RHEA:16813]
  3-hydroxy-L-kynurenine + H2O = 3-hydroxyanthranilate + L-alanine + H(+) [RHEA:25143]

Sub-pathway: quinolinate from iminoaspartate
Step 1 of 1: quinolinate synthase (EC 2.5.1.72). Genes: nadA (FBZ96_108234, A0A560DBR8)
  iminosuccinate + dihydroxyacetone phosphate = quinolinate + phosphate + 2 H2O + H(+) [RHEA:25888]

Sub-pathway: nicotinate D-ribonucleotide from quinolinate
Step 1 of 1: nicotinate-nucleotide diphosphorylase (carboxylating) (EC 2.4.2.19). Genes: FBZ96_108232 (A0A560DBJ2)
  nicotinate beta-D-ribonucleotide + CO2 + diphosphate = quinolinate + 5-phospho-alpha-D-ribose 1-diphosphate + 2 H(+) [RHEA:12733]

Sub-pathway: deamido-NAD(+) from nicotinate D-ribonucleotide
Step 1 of 1: nicotinate-nucleotide adenylyltransferase (EC 2.7.7.18). Genes: nadD (FBZ96_1011270, A0A560EDL3)
  nicotinate beta-D-ribonucleotide + ATP + H(+) = deamido-NAD(+) + diphosphate [RHEA:22860]

Sub-pathway: NAD(+) from deamido-NAD(+) (L-Gln route)
Step 1 of 1: NAD(+) synthase (glutamine-hydrolyzing) (EC 6.3.5.1). Genes: nadE (FBZ96_102225, A0A560E2Z7), nadE (FBZ96_1021197, A0A560E5V5)
  deamido-NAD(+) + L-glutamine + ATP + H2O = L-glutamate + AMP + diphosphate + NAD(+) + H(+) [RHEA:24384]
